Organism: Glycine soja
Source: PlantRegMap
Method: promoter motif matches that lie in conserved elements or pass the FunTFBS conservation filter

Targets with a functional binding site (FunTFBS) (139):
glysoja_001115, glysoja_001910, glysoja_002179, glysoja_002527, glysoja_002747, glysoja_002754, glysoja_003064, glysoja_003164, glysoja_003635, glysoja_003965, glysoja_004831, glysoja_004960, glysoja_004961, glysoja_005127, glysoja_005346, glysoja_005486, glysoja_005488, glysoja_005636, glysoja_005808, glysoja_006116, glysoja_006151, glysoja_006328, glysoja_006533, glysoja_008051, glysoja_008208,
glysoja_008482, glysoja_008948, glysoja_009058, glysoja_009217, glysoja_009305, glysoja_009311, glysoja_010018, glysoja_010046, glysoja_010119, glysoja_010237, glysoja_010360, glysoja_010361, glysoja_010515, glysoja_010675, glysoja_010962, glysoja_010978, glysoja_011553, glysoja_012124, glysoja_012741, glysoja_012744, glysoja_013007, glysoja_013107, glysoja_013208, glysoja_013457, glysoja_014270,
glysoja_014408, glysoja_014869, glysoja_015047, glysoja_015238, glysoja_015498, glysoja_015794, glysoja_015922, glysoja_016097, glysoja_017634, glysoja_017680, glysoja_018327, glysoja_019044, glysoja_019174, glysoja_019273, glysoja_019346, glysoja_019588, glysoja_019589, glysoja_019595, glysoja_019700, glysoja_019863, glysoja_020169, glysoja_020632, glysoja_020782, glysoja_020995, glysoja_021457,
glysoja_022148, glysoja_022585, glysoja_022926, glysoja_024842, glysoja_025044, glysoja_025699, glysoja_025787, glysoja_026034, glysoja_026608, glysoja_026867, glysoja_027254, glysoja_027304, glysoja_028031, glysoja_028170, glysoja_028208, glysoja_028283, glysoja_028423, glysoja_028429, glysoja_028475, glysoja_028942, glysoja_028992, glysoja_029817, glysoja_030329, glysoja_030498, glysoja_031252,
glysoja_032604, glysoja_032675, glysoja_033564, glysoja_033688, glysoja_033801, glysoja_034508, glysoja_034837, glysoja_034864, glysoja_035025, glysoja_035953, glysoja_036068, glysoja_036526, glysoja_037563, glysoja_037783, glysoja_038143, glysoja_038208, glysoja_038289, glysoja_038326, glysoja_038786, glysoja_039945, glysoja_040582, glysoja_040658, glysoja_041138, glysoja_043335, glysoja_043772,
glysoja_044523, glysoja_045392, glysoja_045864, glysoja_046395, glysoja_046995, glysoja_047194, glysoja_047255, glysoja_047269, glysoja_047355, glysoja_047838, glysoja_048023, glysoja_048617, glysoja_049400, glysoja_049749

Targets with a motif in a conserved element (549):
glysoja_031676, glysoja_012583, glysoja_043500, glysoja_013965, glysoja_041430, glysoja_015174, glysoja_029604, glysoja_034669, glysoja_037746, glysoja_012062, glysoja_015667, glysoja_027474, glysoja_029617, glysoja_011746, glysoja_010774, glysoja_031517, glysoja_007986, glysoja_021789, glysoja_000462, glysoja_016860, glysoja_046511, glysoja_032268, glysoja_046191, glysoja_015771, glysoja_017366,
glysoja_006923, glysoja_036921, glysoja_031043, glysoja_042567, glysoja_005304, glysoja_001749, glysoja_034912, glysoja_050230, glysoja_044730, glysoja_037531, glysoja_048926, glysoja_031229, glysoja_014860, glysoja_001892, glysoja_003525, glysoja_002562, glysoja_007084, glysoja_041973, glysoja_040500, glysoja_027992, glysoja_003831, glysoja_002701, glysoja_041079, glysoja_036040, glysoja_024754,
glysoja_003224, glysoja_028422, glysoja_020216, glysoja_039856, glysoja_015026, glysoja_028700, glysoja_042384, glysoja_016335, glysoja_027549, glysoja_027944, glysoja_046406, glysoja_033827, glysoja_012258, glysoja_007956, glysoja_039989, glysoja_036274, glysoja_042371, glysoja_022465, glysoja_022107, glysoja_005064, glysoja_018993, glysoja_021275, glysoja_025889, glysoja_045914, glysoja_038105,
glysoja_010002, glysoja_043890, glysoja_010989, glysoja_028120, glysoja_010000, glysoja_027005, glysoja_015875, glysoja_005311, glysoja_000794, glysoja_021196, glysoja_024674, glysoja_044210, glysoja_014702, glysoja_021791, glysoja_020527, glysoja_041846, glysoja_046699, glysoja_008826, glysoja_024678, glysoja_002388, glysoja_013354, glysoja_032093, glysoja_040752, glysoja_023576, glysoja_013195,
glysoja_000734, glysoja_029837, glysoja_006914, glysoja_010022, glysoja_009190, glysoja_007245, glysoja_042462, glysoja_015285, glysoja_034764, glysoja_016869, glysoja_015325, glysoja_019135, glysoja_046196, glysoja_022171, glysoja_014829, glysoja_014267, glysoja_029932, glysoja_029019, glysoja_035776, glysoja_028302, glysoja_042044, glysoja_038599, glysoja_023111, glysoja_025901, glysoja_007953,
glysoja_026242, glysoja_036929, glysoja_027891, glysoja_021493, glysoja_050112, glysoja_005519, glysoja_043256, glysoja_042047, glysoja_003593, glysoja_012126, glysoja_026559, glysoja_042440, glysoja_045193, glysoja_029897, glysoja_036132, glysoja_038959, glysoja_020131, glysoja_036378, glysoja_047993, glysoja_006270, glysoja_027052, glysoja_013335, glysoja_018382, glysoja_044324, glysoja_013097,
glysoja_021035, glysoja_004532, glysoja_030231, glysoja_003241, glysoja_001428, glysoja_047749, glysoja_013849, glysoja_036578, glysoja_046320, glysoja_040374, glysoja_028104, glysoja_024223, glysoja_017925, glysoja_003302, glysoja_038017, glysoja_045050, glysoja_001928, glysoja_047188, glysoja_033272, glysoja_013327, glysoja_031004, glysoja_046814, glysoja_039235, glysoja_030955, glysoja_037108,
glysoja_028327, glysoja_025186, glysoja_001574, glysoja_048801, glysoja_040917, glysoja_035295, glysoja_003112, glysoja_012780, glysoja_044029, glysoja_001372, glysoja_036059, glysoja_032247, glysoja_026836, glysoja_024588, glysoja_014265, glysoja_045868, glysoja_018952, glysoja_032381, glysoja_034928, glysoja_029100, glysoja_044654, glysoja_015375, glysoja_000567, glysoja_028516, glysoja_007868,
glysoja_045546, glysoja_029838, glysoja_025450, glysoja_031858, glysoja_012061, glysoja_027581, glysoja_003225, glysoja_038047, glysoja_019916, glysoja_005604, glysoja_039658, glysoja_014965, glysoja_033818, glysoja_007825, glysoja_012534, glysoja_034605, glysoja_036892, glysoja_038172, glysoja_010518, glysoja_021353, glysoja_047757, glysoja_006380, glysoja_012891, glysoja_014411, glysoja_004122,
glysoja_047936, glysoja_041636, glysoja_044915, glysoja_046152, glysoja_043099, glysoja_000646, glysoja_024458, glysoja_022399, glysoja_042006, glysoja_004234, glysoja_046763, glysoja_006730, glysoja_046707, glysoja_002418, glysoja_017770, glysoja_037685, glysoja_016463, glysoja_027850, glysoja_014424, glysoja_028579, glysoja_011540, glysoja_049280, glysoja_008762, glysoja_033011, glysoja_010112,
glysoja_009203, glysoja_011003, glysoja_021940, glysoja_024207, glysoja_035284, glysoja_012189, glysoja_019471, glysoja_007130, glysoja_000943, glysoja_022959, glysoja_005908, glysoja_038698, glysoja_036401, glysoja_016643, glysoja_025662, glysoja_005612, glysoja_017894, glysoja_043838, glysoja_003704, glysoja_026473, glysoja_019470, glysoja_044935, glysoja_026399, glysoja_013619, glysoja_033178,
glysoja_028817, glysoja_028455, glysoja_016456, glysoja_011612, glysoja_002666, glysoja_014261, glysoja_037589, glysoja_031971, glysoja_025018, glysoja_040265, glysoja_008614, glysoja_005394, glysoja_012640, glysoja_022781, glysoja_008477, glysoja_025601, glysoja_007047, glysoja_017788, glysoja_033330, glysoja_037832, glysoja_013170, glysoja_019013, glysoja_035877, glysoja_046000, glysoja_026343,
glysoja_004811, glysoja_042757, glysoja_012868, glysoja_046728, glysoja_025149, glysoja_028018, glysoja_023126, glysoja_030649, glysoja_022200, glysoja_014650, glysoja_018118, glysoja_000391, glysoja_023074, glysoja_038666, glysoja_002230, glysoja_031007, glysoja_018886, glysoja_017631, glysoja_043322, glysoja_021252, glysoja_030531, glysoja_030275, glysoja_027770, glysoja_027894, glysoja_009517,
glysoja_010298, glysoja_031350, glysoja_002844, glysoja_034349, glysoja_044927, glysoja_021207, glysoja_007594, glysoja_007626, glysoja_048036, glysoja_033987, glysoja_025690, glysoja_012660, glysoja_007942, glysoja_002060, glysoja_023396, glysoja_002954, glysoja_002980, glysoja_009056, glysoja_010028, glysoja_020650, glysoja_000446, glysoja_011567, glysoja_030870, glysoja_045194, glysoja_004599,
glysoja_045926, glysoja_010357, glysoja_046473, glysoja_037537, glysoja_008310, glysoja_018592, glysoja_026570, glysoja_017497, glysoja_030895, glysoja_023754, glysoja_049565, glysoja_029235, glysoja_011226, glysoja_018245, glysoja_025949, glysoja_007218, glysoja_028771, glysoja_041632, glysoja_008317, glysoja_019027, glysoja_009036, glysoja_027410, glysoja_002133, glysoja_049851, glysoja_014537,
glysoja_039302, glysoja_044036, glysoja_008112, glysoja_004825, glysoja_015240, glysoja_031857, glysoja_031986, glysoja_009645, glysoja_010668, glysoja_027896, glysoja_014644, glysoja_028651, glysoja_044218, glysoja_015951, glysoja_041856, glysoja_003779, glysoja_019720, glysoja_010652, glysoja_032180, glysoja_031378, glysoja_035187, glysoja_003372, glysoja_004728, glysoja_011068, glysoja_049865,
glysoja_018644, glysoja_022475, glysoja_040062, glysoja_015782, glysoja_038596, glysoja_023105, glysoja_003651, glysoja_021398, glysoja_001450, glysoja_013942, glysoja_027789, glysoja_019240, glysoja_029555, glysoja_006020, glysoja_018804, glysoja_021825, glysoja_031526, glysoja_031061, glysoja_046032, glysoja_023274, glysoja_047022, glysoja_033775, glysoja_038309, glysoja_046729, glysoja_010502,
glysoja_014791, glysoja_014374, glysoja_016118, glysoja_018727, glysoja_023019, glysoja_041783, glysoja_025983, glysoja_034679, glysoja_043580, glysoja_028998, glysoja_017058, glysoja_003703, glysoja_021367, glysoja_040927, glysoja_014948, glysoja_030730, glysoja_027424, glysoja_049089, glysoja_031267, glysoja_039257, glysoja_038160, glysoja_029046, glysoja_004934, glysoja_044981, glysoja_026933,
glysoja_003634, glysoja_025899, glysoja_007030, glysoja_003643, glysoja_024496, glysoja_035956, glysoja_045842, glysoja_030492, glysoja_024224, glysoja_015647, glysoja_002679, glysoja_024035, glysoja_025193, glysoja_035002, glysoja_010354, glysoja_049238, glysoja_019364, glysoja_033326, glysoja_042272, glysoja_009178, glysoja_047720, glysoja_014109, glysoja_004162, glysoja_026118, glysoja_037210,
glysoja_025768, glysoja_022205, glysoja_009243, glysoja_030325, glysoja_025967, glysoja_010988, glysoja_043628, glysoja_045833, glysoja_018277, glysoja_036427, glysoja_013775, glysoja_047201, glysoja_012795, glysoja_027405, glysoja_000309, glysoja_002582, glysoja_003362, glysoja_025321, glysoja_036143, glysoja_003172, glysoja_035903, glysoja_041002, glysoja_002643, glysoja_011948, glysoja_016153,
glysoja_019593, glysoja_025968, glysoja_040443, glysoja_001061, glysoja_028585, glysoja_036412, glysoja_015705, glysoja_006754, glysoja_035027, glysoja_008839, glysoja_031510, glysoja_042744, glysoja_000060, glysoja_048042, glysoja_006843, glysoja_025604, glysoja_000524, glysoja_043332, glysoja_007898, glysoja_039819, glysoja_045645, glysoja_037071, glysoja_014210, glysoja_005660, glysoja_022919,
glysoja_003653, glysoja_029756, glysoja_038628, glysoja_043983, glysoja_020198, glysoja_046224, glysoja_020753, glysoja_002343, glysoja_016145, glysoja_018957, glysoja_000348, glysoja_018437, glysoja_015915, glysoja_008257, glysoja_015063, glysoja_037477, glysoja_042437, glysoja_032606, glysoja_028829, glysoja_010653, glysoja_007806, glysoja_047090, glysoja_046598, glysoja_041245

Regulon: glysoja_001410 targets
